# Escherichia coli B C3029

Carbohydrate-active enzymes of this genome, by CAZy family (locus or protein name [GenBank protein]).
Taxonomy ID: 37762
Lineage: cellular organisms; Bacteria; Pseudomonadati; Pseudomonadota; Gammaproteobacteria; Enterobacterales; Enterobacteriaceae; Escherichia; Escherichia coli
Glycoside Hydrolases (GH) in 45 proteins; GlycosylTransferases (GT) in 38 proteins; Carbohydrate Esterases (CE) in 6 proteins; Carbohydrate-Binding Modules (CBM) in 9 proteins

GH1 (3): C3029_00100 [AMH24551.1]; C3029_17540 [AMH28812.1]; C3029_18530 [AMH28818.1]
GH2 (2): C3029_19385 (EbgA) [AMH28044.1]; C3029_12435 [AMH26772.1]
GH3 (2): C3029_09990 [AMH26326.1]; C3029_14835 [AMH27207.1]
GH4 (3): C3029_13060 [AMH26882.1]; C3029_02270 [AMH24930.1]; C3029_22660 [AMH28650.1]
GH8 (1): C3029_21705 [AMH28472.1]
GH13 (3): C3029_21945 (MalS) [AMH28515.1]; C3029_02895 [AMH25047.1]; C3029_10995 [AMH26506.1]
GH23 (4): C3029_18765 (MltC) [AMH27930.1]; C3029_10350 (EmtA) [AMH26390.1]; C3029_03375 [AMH25132.1]; C3029_16880 [AMH27592.1]
GH23+CBM50+CBM50 (1): C3029_04830 (MltD) [AMH25400.1]
GH24 (2): C3029_06395 [AMH25690.1]; C3029_11265 [AMH26553.1]
GH25 (1): C3029_14665 [AMH27175.1]
GH31 (3): C3029_00990 [AMH24703.1]; C3029_22450 [AMH28612.1]; C3029_22415 [AMH28606.1]
GH37 (2): C3029_10370 (TreA) [AMH26394.1]; C3029_21640 (TreF) [AMH28462.1]
GH38 (1): C3029_07300 [AMH25851.1]
GH63 (1): C3029_19405 [AMH28048.1]
GH65 (1): C3029_11030 [AMH26513.1]
GH73 (2): C3029_09860 (FlgJ) [AMH26300.1]; C3029_21940 [AMH28514.1]
GH77 (1): C3029_21100 (MalQ) [AMH28360.1]
GH102 (1): C3029_18035 (MltA) [AMH27800.1]
GH103 (1): C3029_17465 [AMH27692.1]
GH104 (1): C3029_07635 [AMH25903.1]
GH127 (1): C3029_22025 [AMH28531.1]
GH186 (2): C3029_09695 (MdoG) [AMH26268.1]; C3029_11475 (MdoD) [AMH26593.1]
GHnc (1): C3029_09940 [AMH26316.1]
GT2 (9): C3029_22245 [AMH28574.1]; C3029_14320 (fragment) [AMH27107.1]; C3029_21715 (BcsA) [AMH28474.1]; C3029_14445 [AMH27132.1]; C3029_14465 [AMH27136.1]; C3029_15455 [AMH27325.1]; C3029_09565 [AMH26246.1]; C3029_22210 [AMH28567.1]; C3029_09700 [AMH28747.1]
GT4 (5): C3029_14390 [AMH27121.1]; C3029_14325 [AMH27108.1]; C3029_22285 [AMH28580.1]; C3029_14420 [AMH27127.1]; C3029_14455 [AMH27134.1]
GT5 (1): C3029_21170 (GlgA) [AMH28374.1]
GT8 (2): C3029_22275 [AMH28578.1]; C3029_22250 [AMH28575.1]
GT9 (3): C3029_22290 [AMH28581.1]; C3029_22235 [AMH28572.1]; C3029_22230 [AMH28571.1]
GT19 (1): C3029_04680 (LpxB) [AMH25376.1]
GT20 (1): C3029_13930 [AMH27045.1]
GT26 (1): C3029_00475 [AMH24615.1]
GT28 (1): C3029_04200 (MurG) [AMH25284.1]
GT30 (1): C3029_22295 [AMH28582.1]
GT35 (2): C3029_21105 [AMH28361.1]; C3029_21165 [AMH28373.1]
GT51 (4): C3029_04500 (MrcB) [AMH25342.1]; C3029_20995 (MrcA) [AMH28340.1]; C3029_16675 [AMH27552.1]; C3029_20050 (MtgA) [AMH28166.1]
GT56 (1): C3029_00465 [AMH24613.1]
GT83 (1): C3029_15470 (ArnT) [AMH27328.1]
GT119 (2): C3029_06795 [AMH25765.1]; C3029_04195 [AMH25283.1]
GT120 (1): C3029_00470 [AMH24614.1]
GT121 (1): C3029_22240 [AMH28573.1]
GT135 (1): C3029_14330 [AMH27109.1]
CE4+GH153 (1): C3029_09570 (PgaB) [AMH26247.1]
CE8 (1): C3029_07455 [AMH25870.1]
CE9 (2): C3029_19680 [AMH28097.1]; C3029_06990 (NagA) [AMH25794.1]
CE11 (1): C3029_04230 (LpxC) [AMH25290.1]
CEnc (1): C3029_03770 [AMH28701.1]
CBM5+CBM5+CBM5+GH18 (1): C3029_20690 [AMH28282.1]
CBM34+GH13 (1): C3029_05590 [AMH25538.1]
CBM48+GH13 (2): C3029_21180 [AMH28376.1]; C3029_21185 [AMH28377.1]
CBM50 (4): C3029_13740 [AMH27008.1]; C3029_17675 (NlpD) [AMH27729.1]; C3029_17285 [AMH27662.1]; C3029_18255 [AMH27836.1]